One subsystem of EMBL GEMs Thermanaerothrix daxensis GNS 1, a genome-scale metabolic model of Thermanaerothrix daxensis GNS 1: 3 reactions.
The model file names no subsystems; reactions are grouped by the subsystem or pathway that their identifiers have in BiGG, VMH, KEGG or MetaCyc, so a group may be only a fragment of its pathway.

reaction | equation | compartment | EC | gene rule | PMID
Chorismate transport inout via proton symport | H+ [extracellular space] + Chorismate [extracellular space] ⇌ Chorismate [cytosol] + H+ [cytosol] | several | - | - | -
2-dehydro-3-deoxy-D-gluconate transport via proton symport, reversible | 2-Dehydro-3-deoxy-D-gluconate [extracellular space] + H+ [extracellular space] ⇌ 2-Dehydro-3-deoxy-D-gluconate [cytosol] + H+ [cytosol] | several | - | - | -
D sorbitol transport in via proton symport | H+ [extracellular space] + D-Sorbitol [extracellular space] → H+ [cytosol] + D-Sorbitol [cytosol] | several | - | - | -

Subsystem: Secondary transporters